Organism: Paenibacillus pasadenensis. Proteins placed by automatic annotation (unreviewed entries).

Member: beta-ketoacyl-[acyl-carrier-protein] synthase III (EC 2.3.1.180); branched-chain beta-ketoacyl-[acyl-carrier-protein] synthase (EC 2.3.1.300). Genes: fabH (B8V81_4666, A0A2N5N7D5)
  malonyl-[ACP] + acetyl-CoA + H(+) = 3-oxobutanoyl-[ACP] + CO2 + CoA [RHEA:12080]
  2-methylpropanoyl-CoA + malonyl-[ACP] + H(+) = 4-methyl-3-oxopentanoyl-[ACP] + CO2 + CoA [RHEA:42268]
  3-methylbutanoyl-CoA + malonyl-[ACP] + H(+) = 5-methyl-3-oxohexanoyl-[ACP] + CO2 + CoA [RHEA:42272]
  (2S)-2-methylbutanoyl-CoA + malonyl-[ACP] + H(+) = (4S)-4-methyl-3-oxohexanoyl-[ACP] + CO2 + CoA [RHEA:42276]
Member: 3-oxoacyl-[acyl-carrier-protein] reductase (EC 1.1.1.100). Genes: B8V81_4664 (A0A2N5N7D3)
  a (3R)-hydroxyacyl-[ACP] + NADP(+) = a 3-oxoacyl-[ACP] + NADPH + H(+) [RHEA:17397]
Member: trans-2-enoyl-CoA reductase (NAD(+)) (EC 1.3.1.44). Genes: fabV (B8V81_3716, A0A2N5N4L2)
  a 2,3-saturated acyl-CoA + NAD(+) = a (2E)-enoyl-CoA + NADH + H(+) [RHEA:18177]
Member: beta-ketoacyl-[acyl-carrier-protein] synthase I (EC 2.3.1.41); beta-ketoacyl-[acyl-carrier-protein] synthase II (EC 2.3.1.179). Genes: B8V81_3489 (A0A2N5N3X9), B8V81_4215 (A0A2N5N602), B8V81_4662 (A0A2N5N7B6)
  a fatty acyl-[ACP] + malonyl-[ACP] + H(+) = a 3-oxoacyl-[ACP] + holo-[ACP] + CO2 [RHEA:22836]
  (9Z)-hexadecenoyl-[ACP] + malonyl-[ACP] + H(+) = 3-oxo-(11Z)-octadecenoyl-[ACP] + holo-[ACP] + CO2 [RHEA:55040]
Other members. Genes: B8V81_3980 (A0A2N5N5I0), acpP (B8V81_4663, A0A2N5N7B2)

Pathway: fatty acid biosynthesis (lipid metabolism) in Paenibacillus pasadenensis.
